Secondary metabolism > terpenoids > mevalonate pathway > 3-hydroxy-3-methylglutaryl-CoA synthase
Spirodela polyrhiza, MapMan bin assignment (MapMan store resource 545)

Identifier: 9.1.1.2
Parent bin: Secondary metabolism > terpenoids > mevalonate pathway

Genes assigned to this bin (1):
- spipo16g0006200
